Pathway: O-Antigen nucleotide sugar biosynthesis - Methylobacterium organophilum
KEGG pathway mog00541
Organism: Methylobacterium organophilum (Prokaryotes > Bacteria > Alphaproteobacteria > Methylobacterium)
The steps and any description are KEGG's general ones. This genome's genes are matched to them by orthology.
Class: Metabolism > Glycan biosynthesis and metabolism

dTDP-L-Rha biosynthesis, Glc-1P => dTDP-L-Rha (module M00793, complete in this genome):
(1) D-Glucose 1-phosphate => dTDP-glucose. dTTP + D-Glucose 1-phosphate <=> Diphosphate + dTDP-glucose (R02328, EC 2.7.7.24). Catalysed by glucose-1-phosphate thymidylyltransferase: rfbA (MMB17_02775), rfbA (MMB17_04605).
(2) dTDP-glucose => dTDP-4-oxo-6-deoxy-D-glucose. dTDP-glucose <=> dTDP-4-oxo-6-deoxy-D-glucose + H2O (R06513, EC 4.2.1.46). Catalysed by dTDP-glucose 4,6-dehydratase: rfbB (MMB17_02785), rfbB (MMB17_08140).
(3) dTDP-4-oxo-6-deoxy-D-glucose <=> dTDP-4-dehydro-beta-L-rhamnose (R06514, EC 5.1.3.13). Catalysed by dTDP-4-dehydrorhamnose 3,5-epimerase: rfbC (MMB17_02790).
(4) dTDP-4-dehydro-beta-L-rhamnose => dTDP-L-rhamnose. dTDP-L-rhamnose + NADP+ <=> dTDP-4-dehydro-beta-L-rhamnose + NADPH + H+ (R02777, EC 1.1.1.133). Catalysed by dTDP-4-dehydrorhamnose reductase: rfbD (MMB17_02780).

CMP-KDO biosynthesis, ribulose-5P => CMP-KDO (module M00063, partly present):
(1) D-Ribulose 5-phosphate <=> D-Arabinose 5-phosphate. D-Arabinose 5-phosphate <=> D-Ribulose 5-phosphate (R01530, EC 5.3.1.13). Catalysed by arabinose-5-phosphate isomerase: MMB17_07865.
(2) D-Arabinose 5-phosphate => 3-Deoxy-D-manno-octulosonate 8-phosphate. 3-Deoxy-D-manno-octulosonate 8-phosphate + Orthophosphate <=> Phosphoenolpyruvate + D-Arabinose 5-phosphate + H2O (R03254, EC 2.5.1.55). Catalysed by 2-dehydro-3-deoxyphosphooctonate aldolase (KDO 8-P synthase): kdsA (MMB17_20470).
(3) 3-Deoxy-D-manno-octulosonate 8-phosphate => 3-Deoxy-D-manno-octulosonate. Reaction R03350. No gene is listed for this step.
(4) 3-Deoxy-D-manno-octulosonate => CMP-3-deoxy-D-manno-octulosonate. CTP + 3-Deoxy-D-manno-octulosonate <=> Diphosphate + CMP-3-deoxy-D-manno-octulosonate (R03351, EC 2.7.7.38). Catalysed by 3-deoxy-manno-octulosonate cytidylyltransferase (CMP-KDO synthetase): MMB17_12605.

Further reactions:
- UDP-glucose => UDP-glucuronate. UDP-glucose + H2O + 2 NAD+ <=> UDP-glucuronate + 2 NADH + 2 H+ (R00286, EC 1.1.1.22). Catalysed by UDPglucose 6-dehydrogenase: MMB17_04545, MMB17_13770.
- CDP-3,6-dideoxy-D-glucose <=> CDP-3,6-dideoxy-D-mannose (R04266, EC 5.1.3.10). Catalysed by CDP-paratose 2-epimerase: MMB17_00070.
- D-Mannose 1-phosphate <=> GDP-mannose. GTP + D-Mannose 1-phosphate <=> Diphosphate + GDP-mannose (R00885, EC 2.7.7.13). Catalysed by mannose-1-phosphate guanylyltransferase / mannose-6-phosphate isomerase: MMB17_12955.
- D-Glucose 1-phosphate <=> UDP-glucose. UTP + D-Glucose 1-phosphate <=> Diphosphate + UDP-glucose (R00289, EC 2.7.7.9). Catalysed by UTP--glucose-1-phosphate uridylyltransferase: galU (MMB17_10830).
- N-Acetyl-alpha-D-glucosamine 1-phosphate => UDP-N-acetyl-alpha-D-glucosamine. UTP + N-Acetyl-alpha-D-glucosamine 1-phosphate <=> Diphosphate + UDP-N-acetyl-alpha-D-glucosamine (R00416, EC 2.7.7.23). Catalysed by bifunctional UDP-N-acetylglucosamine pyrophosphorylase / glucosamine-1-phosphate N-acetyltransferase: glmU (MMB17_19810).

Modules complete in this genome:
- dTDP-L-Rha biosynthesis, Glc-1P => dTDP-L-Rha (M00793)
